Minicystis-rosea (paromita98/RECONSTRUCTION-OF-GENOME-SCALE-METABOLIC-MODEL): palmitoleate biosynthesis II (plants and bacteria)
Organism: Minicystis rosea
6 reactions and 5 genes.

1. Dodecanoyl-[acyl-carrier-protein] hydrolase, EC 3.1.2.21
   H2O + Dodecanoyl-ACP -> H+ + ACP + ddca  (cytosol)
   Genes: NZ_CP016211_1_2309254_2307209 or NZ_CP016211_1_4736361_4734124 or NZ_CP016211_1_5119726_5121930 or NZ_CP016211_1_5125871_5124018 or NZ_CP016211_1_5372550_5370310

2. fatty-acyl-ACP hydrolase, EC 3.1.2.14
   H2O + Decanoyl-ACP -> H+ + ACP + Decanoate  (cytosol)

3. fatty-acyl-ACP hydrolase, EC 3.1.2.14
   H2O + Myristoyl-ACP -> H+ + ACP + Myristic acid  (cytosol)

4. fatty-acyl-ACP hydrolase, EC 3.1.2.14
   H2O + Octanoyl-ACP -> H+ + ACP + octanoate  (cytosol)

5. fatty-acyl-ACP hydrolase, EC 3.1.2.14
   H2O + Octadecanoyl-ACP -> H+ + ACP + ocdca  (cytosol)

6. RXN-9548, EC 3.1.2.14
   H2O + Stearoyl-[acyl-carrier protein] -> H+ + ACP + ocdca  (cytosol)

Genes: NZ_CP016211_1_2309254_2307209, NZ_CP016211_1_4736361_4734124, NZ_CP016211_1_5119726_5121930, NZ_CP016211_1_5125871_5124018, NZ_CP016211_1_5372550_5370310